Clusters of the STRING functional association network
Organism: Bacillus pumilus SAFR-032

Mixed, incl. MacB, ATP-binding domain, and FtsX-like permease family: BPUM_RS01870, BPUM_RS01875, BPUM_RS01880, BPUM_RS01885, yknW, BPUM_RS06725, BPUM_RS06730, BPUM_RS06735, BPUM_RS13295, BPUM_RS13300, BPUM_RS13305, BPUM_RS13310, BPUM_RS13315, BPUM_RS13320, BPUM_RS13325, mnmL, mnmM, BPUM_RS17650, BPUM_RS17655, BPUM_RS17970, BPUM_RS17975, BPUM_RS17980, BPUM_RS17985, BPUM_RS17990, BPUM_RS17995, BPUM_RS18000, BPUM_RS18005
Mixed, incl. MacB, ATP-binding domain, and FtsX-like permease family: BPUM_RS01870, BPUM_RS01875, BPUM_RS01880, BPUM_RS01885, yknW, BPUM_RS06725, BPUM_RS06730, BPUM_RS06735, BPUM_RS17650, BPUM_RS17655, BPUM_RS17970, BPUM_RS17975, BPUM_RS17980, BPUM_RS17985, BPUM_RS17990, BPUM_RS17995, BPUM_RS18000, BPUM_RS18005
Mixed, incl. MacB, ATP-binding domain, and Yip1 domain: BPUM_RS01870, BPUM_RS01875, BPUM_RS01880, BPUM_RS01885, yknW, BPUM_RS06725, BPUM_RS06730, BPUM_RS06735
Mixed, incl. Na+-H+ antiporter family, and Putative sugar diacid recognition: BPUM_RS17970, BPUM_RS17975, BPUM_RS17980, BPUM_RS17985, BPUM_RS17990, BPUM_RS17995, BPUM_RS18000, BPUM_RS18005
Mixed, incl. MacB-like periplasmic core domain, and ABC-2 family transporter protein: BPUM_RS13295, BPUM_RS13300, BPUM_RS13305, BPUM_RS13310, BPUM_RS13315
Mixed, incl. ABC transporter-like, ATP-binding domain: BPUM_RS04410, BPUM_RS04405, BPUM_RS04400, BPUM_RS04395, BPUM_RS04390
Mixed, incl. Transcriptional regulator C-terminal region, and Regulation of RNA stability: BPUM_RS01335, BPUM_RS01340, BPUM_RS19130, BPUM_RS02625, BPUM_RS03715, BPUM_RS05870, BPUM_RS08405, BPUM_RS08410, BPUM_RS12585, BPUM_RS18310
Transcriptional regulator C-terminal region, and Regulation of RNA stability: BPUM_RS02625, BPUM_RS03715, BPUM_RS05870, BPUM_RS12585, BPUM_RS18310
Amino acid transport, and Ligand-gated channel activity: opuAA, opuAB, BPUM_RS01560, BPUM_RS01565, BPUM_RS01570, BPUM_RS01720, BPUM_RS01725, BPUM_RS01890, BPUM_RS01895, tcyA, BPUM_RS01925, BPUM_RS01930, BPUM_RS01935, BPUM_RS01940, BPUM_RS01945, BPUM_RS01950, BPUM_RS01955, ALS35568.1, ALS35569.1, BPUM_RS03880, BPUM_RS10690, BPUM_RS10695, BPUM_RS10700, BPUM_RS11680, BPUM_RS11685, BPUM_RS11690, BPUM_RS11695, BPUM_RS11735, BPUM_RS11740, BPUM_RS11870, BPUM_RS11875, BPUM_RS11880, BPUM_RS11885, BPUM_RS15145, BPUM_RS15150, BPUM_RS15155, BPUM_RS15160, BPUM_RS15165, BPUM_RS16360, BPUM_RS16365, BPUM_RS16370, BPUM_3299, BPUM_RS16375, BPUM_RS16380, BPUM_RS17295, BPUM_RS18415, BPUM_RS18420
Amino acid ABC transporter, permease protein, 3-TM domain, and Bacterial periplasmic substrate-binding proteins: BPUM_RS01720, BPUM_RS01725, BPUM_RS01890, BPUM_RS01895, tcyA, BPUM_RS01925, BPUM_RS01930, BPUM_RS01935, BPUM_RS01940, BPUM_RS01945, BPUM_RS01950, BPUM_RS01955, ALS35568.1, ALS35569.1, BPUM_RS10690, BPUM_RS10695, BPUM_RS10700, BPUM_RS11680, BPUM_RS11685, BPUM_RS11690, BPUM_RS11695, BPUM_RS11870, BPUM_RS11875, BPUM_RS11880, BPUM_RS11885, BPUM_RS16360, BPUM_RS16365, BPUM_RS16370, BPUM_RS17295
Amino acid ABC transporter, permease protein, 3-TM domain, and Ligand-gated channel activity: BPUM_RS01720, BPUM_RS01725, BPUM_RS01890, BPUM_RS01895, tcyA, ALS35568.1, ALS35569.1, BPUM_RS10690, BPUM_RS10695, BPUM_RS10700, BPUM_RS11870, BPUM_RS11875, BPUM_RS11880, BPUM_RS11885, BPUM_RS16360, BPUM_RS16365, BPUM_RS16370, BPUM_RS17295
Ionotropic glutamate receptor, C-terminal, and ABC-type amino acid transport system, ATPase component, HisP-type: ALS35568.1, ALS35569.1, BPUM_RS10690, BPUM_RS10695, BPUM_RS10700, BPUM_RS17295
Nucleotide excision repair, and 3-5 DNA helicase activity: topB, BPUM_RS03180, BPUM_RS04825, BPUM_RS05705, mutS, mutL, recQ, BPUM_RS09720, BPUM_RS09765, BPUM_RS10205, polA
Ligand-gated channel activity, and Amino acid ABC transporter, permease protein, 3-TM domain: BPUM_RS01720, BPUM_RS01725, BPUM_RS01890, BPUM_RS01895, tcyA
Mixed, incl. 3-5 DNA helicase activity, and 5-3 exonuclease: topB, BPUM_RS04825, BPUM_RS05705, recQ, BPUM_RS10205, polA
Ionotropic glutamate receptor, C-terminal, and Cysteine biosynthetic process: BPUM_RS01925, BPUM_RS01930, BPUM_RS01935, BPUM_RS01940, BPUM_RS01945
Mixed, incl. Glycine betaine transport, and ABC-type glycine betaine transport system, substrate-binding domain: opuAA, opuAB, BPUM_RS01560, BPUM_RS01565, BPUM_RS01570, BPUM_RS03880, BPUM_RS15145, BPUM_RS15150, BPUM_RS15155, BPUM_RS15160, BPUM_RS15165, BPUM_RS18415, BPUM_RS18420
Glycine betaine transport, and Glycine betaine transport ATP-binding subunit: BPUM_RS15145, BPUM_RS15150, BPUM_RS15155, BPUM_RS15160, BPUM_RS18415, BPUM_RS18420
Mixed, incl. Quaternary ammonium group transmembrane transporter activity, and Enoyl-(Acyl carrier protein) reductase: opuAA, opuAB, BPUM_RS01560, BPUM_RS01565, BPUM_RS01570, BPUM_RS03880
Mixed, incl. Peptide transport, and Nickel cation transmembrane transporter activity: BPUM_RS04150, BPUM_0815, BPUM_RS04155, ntdP, BPUM_RS04165, BPUM_RS04170, BPUM_RS04175, BPUM_RS04180, BPUM_RS04185, BPUM_RS04190, BPUM_RS05455, BPUM_RS05460, BPUM_RS05465, BPUM_RS05470, opp4C, BPUM_RS18675, BPUM_RS05500, opp3b, opp3C, BPUM_RS05515, BPUM_RS05520, BPUM_RS05525, BPUM_RS06045, BPUM_RS06050, BPUM_RS06055, BPUM_RS06060, BPUM_RS06065, BPUM_RS06070, BPUM_RS06075, BPUM_RS06080, BPUM_RS06085, nikE, BPUM_RS15280, nikC, nikB, nikA, BPUM_RS15400, BPUM_RS15405, opp1C, opp1B
Peptide transport, and Nickel cation transmembrane transporter activity: BPUM_RS04170, BPUM_RS04175, BPUM_RS04180, BPUM_RS04185, BPUM_RS04190, BPUM_RS05455, BPUM_RS05460, BPUM_RS05465, BPUM_RS05470, opp4C, BPUM_RS05500, opp3b, opp3C, BPUM_RS05515, BPUM_RS05520, BPUM_RS06045, BPUM_RS06050, BPUM_RS06055, BPUM_RS06060, BPUM_RS06065, BPUM_RS06070, BPUM_RS06075, BPUM_RS06080, BPUM_RS06085, nikE, BPUM_RS15280, nikC, nikB, nikA, BPUM_RS15400, BPUM_RS15405, opp1C, opp1B
Nickel cation transmembrane transporter activity, and Peptide transport: BPUM_RS04170, BPUM_RS04175, BPUM_RS04180, BPUM_RS04185, BPUM_RS04190, BPUM_RS05455, BPUM_RS05460, BPUM_RS05465, BPUM_RS05470, opp4C, BPUM_RS05500, opp3b, opp3C, BPUM_RS05515, BPUM_RS05520, nikE, BPUM_RS15280, nikC, nikB, nikA, BPUM_RS15400, BPUM_RS15405, opp1C, opp1B
Nickel cation transmembrane transporter activity, and Solute-binding protein family 5: BPUM_RS04170, BPUM_RS04175, BPUM_RS04180, BPUM_RS04185, BPUM_RS04190, nikE, BPUM_RS15280, nikC, nikB, nikA, BPUM_RS15400, BPUM_RS15405, opp1C, opp1B
Nickel cation transmembrane transporter activity, and Nickel ABC transporter, substrate-binding protein NikA: nikE, BPUM_RS15280, nikC, nikB, nikA, BPUM_RS15400, BPUM_RS15405, opp1C, opp1B
Mixed, incl. Cobalt ion transport, and Nickel ABC transporter, substrate-binding protein NikA: BPUM_RS15400, BPUM_RS15405, opp1C, opp1B, nikA
Nickel ABC transporter, substrate-binding protein NikA, and Nickel cation transmembrane transporter activity: nikE, BPUM_RS15280, nikC, nikB, nikA
Oligopeptide/dipeptide ABC transporter, C-terminal, and Solute-binding protein family 5, conserved site: BPUM_RS04170, BPUM_RS04175, BPUM_RS04180, BPUM_RS04185, BPUM_RS04190
Peptide transport, and Oligopeptide transport permease C-like, N-terminal domain: BPUM_RS05455, BPUM_RS05460, BPUM_RS05465, BPUM_RS05470, opp4C, BPUM_RS05500, opp3b, opp3C, BPUM_RS05515, BPUM_RS05520
Oligopeptide/dipeptide ABC transporter, C-terminal, and Oligopeptide transport permease C-like, N-terminal domain: BPUM_RS05455, BPUM_RS05460, BPUM_RS05465, BPUM_RS05470, opp4C
Peptide transport: BPUM_RS05500, opp3b, opp3C, BPUM_RS05515, BPUM_RS05520
Peptide transport: BPUM_RS06050, BPUM_RS06055, BPUM_RS06060, BPUM_RS06065, BPUM_RS06085
Mixed, incl. FomD-like superfamily, and Mtb iron assimilation by chelation: BPUM_RS04150, BPUM_0815, BPUM_RS04155, ntdP, BPUM_RS04165
Mixed, incl. Thiamine-containing compound metabolic process, and ABC transporter, CbiO/EcfA subunit: cbiO, cbiO-2, ecfT, truA, tenA, tenI, thiO, thiS, thiG, BPUM_RS05640, thiD, BPUM_RS05655, BPUM_RS11840, thiC, thiT, BPUM_2726, BPUM_RS14340, BPUM_RS17085, thiE, thiM, BPUM_RS17690, BPUM_RS17695, BPUM_RS17700, BPUM_RS18205, BPUM_RS18210, BPUM_RS18215, BPUM_RS18220
Thiamine biosynthetic process: tenA, tenI, thiO, thiS, thiG, BPUM_RS05640, thiD, thiC, BPUM_RS17085, thiE, thiM
Thiamine-containing compound metabolic process: tenA, tenI, thiO, thiS, thiG, BPUM_RS05640, thiD
Thiamine biosynthesis: thiC, BPUM_RS17085, thiE, thiM, tenA
Mixed, incl. ABC transporter, CbiO/EcfA subunit, and Cobalt transport protein: cbiO, cbiO-2, ecfT, truA, BPUM_RS11840, BPUM_RS14340, BPUM_RS17690, BPUM_RS17695, BPUM_RS18205, BPUM_RS18210, BPUM_RS18215, BPUM_RS18220
BioY family, and ABC transporter, CbiO/EcfA subunit: cbiO-2, BPUM_RS11840, BPUM_RS14340, BPUM_RS17690, BPUM_RS17695
Mixed, incl. Peptidase family S66, and Multi antimicrobial extrusion protein: BPUM_RS09070, BPUM_RS09075, dacB, BPUM_RS16745, BPUM_RS16750, BPUM_RS16760, BPUM_RS16765
Nucleotide-excision repair, and UvrD/REP helicase N-terminal domain: mfd, pcrA, ligA, BPUM_RS03265, uvrC, uvrA, uvrB
